Organism: Chondrus crispus
Source: MapMan bin assignment (Mercator4 X4, Ensembl Plants 39)

Importomer system (4):
- CHC_T00007174001 (hypothetical protein)
- CHC_T00009412001 (TPR repeat-containing protein)
- CHC_T00003584001 (hypothetical protein)
- CHC_T00004299001 (hypothetical protein)

MapMan bin: Protein translocation > peroxisome
Identifier: 23.4
Parent bin: Protein translocation
Child terms with annotated genes: Protein translocation > peroxisome > importomer translocation system (4)
